Organism: Cucumis sativus
Source: MapMan bin assignment (MapMan store resource 536)

Genes assigned to this bin (1):
- csav3_1g010070

MapMan bin: Protein biosynthesis > organelle machinery > mitochondrial ribosome biogenesis > small ribosomal subunit proteome > component mS33
Identifier: 17.6.1.3.23
Parent bin: Protein biosynthesis > organelle machinery > mitochondrial ribosome biogenesis > small ribosomal subunit proteome
